# Two-component system - Rosistilla oblonga
KEGG pathway rol02020
Organism: Rosistilla oblonga (Prokaryotes > Bacteria > Planctomycetota > Rosistilla)
The steps and any description are KEGG's general ones. This genome's genes are matched to them by orthology.
Class: Environmental Information Processing > Signal transduction

Two-component signal transduction systems enable bacteria to sense, respond, and adapt to changes in their environment or in their intracellular state. Each two-component system consists of a sensor protein-histidine kinase (HK) and a response regulator (RR). In the prototypical two-component pathway, the sensor HK phosphorylates its own conserved His residue in response to a signal(s) in the environment. Subsequently, the phosphoryl group of HK is transferred onto a specific Asp residue on the RR. The activated RR can then effect changes in cellular physiology, often by regulating gene expression. Two-component pathways thus often enable cells to sense and respond to stimuli by inducing changes in transcription.

Interactions and regulation (reference wiring, genes placed by orthology):
  Orthophosphate is linked to yycG (relation type not given).
  yycG activates phoB_2 and sphR by phosphorylation.
  phoB_2 induces expression of phoA_1/phoB_1.
  sphR induces expression of phoA_1/phoB_1 and phoD_1/phoD_2/CA51_03660 [phoD].
  csrA/CA51_31630 [csrA]/CA51_42030 [csrA] induces expression of barA_4/barA_7.
  Copper is linked to czcS (relation type not given).
  czcS activates copR by phosphorylation.
  copR induces expression of cusB_1/cusB_2 and czcA_2/cusA.
  glnD activates glnB_2/glnB_3/glnB_4.
  Zinc cation/Lead is linked to zraS_1 (relation type not given).
  zraS_1 activates zraR_6 by phosphorylation.
  ntrC_2 induces expression of glnA1/glnII.
  zraR_1 group (zraR_1, zraR_3, zraR_4, glnG_3) induces expression of thlA_1/thlA_2/thlA_3.
  The complex of cheA + bdlA/pctB_1/pctB_2 + cheW activates cheY_1 group (cheY_1, cheY_3, cheY_4, cheY_5) and cheB1/rpfC_2/bvgS by phosphorylation.
  cheB1/rpfC_2/bvgS inhibits bdlA/pctB_1/pctB_2 by demethylation.
  cheR2/rpfC_2/bvgS activates bdlA/pctB_1/pctB_2 by methylation.
  regB activates regA by phosphorylation.
  regA induces expression of gdhB_1, CA51_23810 [ccoNO], ccoP2, cydA and cydB.
  CA51_10290 [flgM] inhibits fliA.

Genes:
  yycG (CA51_36350): Sensor histidine kinase YycG [K07636; EC 2.7.13.3]
  phoB_2 (CA51_34610): Phosphate regulon transcriptional regulatory protein PhoB [K07657]
  sphR (CA51_38810): Alkaline phosphatase synthesis transcriptional regulatory protein SphR [K07658]
  phoA_1 (CA51_20510): Alkaline phosphatase precursor [K01077; EC 3.1.3.1]
  phoB_1 (CA51_31070): Alkaline phosphatase 3 precursor [K01077; EC 3.1.3.1]
  CA51_03660: PhoD-like phosphatase [K01113; EC 3.1.3.1]
  phoD_1 (CA51_20590): Alkaline phosphatase D precursor [K01113; EC 3.1.3.1]
  phoD_2 (CA51_42570): Alkaline phosphatase D precursor [K01113; EC 3.1.3.1]
  pstS_1 (CA51_37370): Phosphate-binding protein PstS precursor [K02040]
  pstS_2 (CA51_51140): Phosphate-binding protein PstS precursor [K02040]
  degP1 (CA51_04510): putative periplasmic serine endoprotease DegP-like precursor [K04771; EC 3.4.21.107]
  hhoA (CA51_07340): Putative serine protease HhoA precursor [K04771; EC 3.4.21.107]
  mucD_1 (CA51_07360): putative periplasmic serine endoprotease DegP-like precursor [K04771; EC 3.4.21.107]
  hhoB_2 (CA51_17260): Putative serine protease HhoB precursor [K04771; EC 3.4.21.107]
  mucD_2 (CA51_19730): putative periplasmic serine endoprotease DegP-like precursor [K04771; EC 3.4.21.107]
  mucD_3 (CA51_20570): putative periplasmic serine endoprotease DegP-like precursor [K04771; EC 3.4.21.107]
  mucD_4 (CA51_32960): putative periplasmic serine endoprotease DegP-like precursor [K04771; EC 3.4.21.107]
  mucD_5 (CA51_44230): putative periplasmic serine endoprotease DegP-like precursor [K04771; EC 3.4.21.107]
  mucD_6 (CA51_45100): putative periplasmic serine endoprotease DegP-like precursor [K04771; EC 3.4.21.107]
  CA51_45110: serine endoprotease [K04771; EC 3.4.21.107]
  mucD_7 (CA51_45340): putative periplasmic serine endoprotease DegP-like precursor [K04771; EC 3.4.21.107]
  htrA_3 (CA51_49560): Putative serine protease HtrA [K04771; EC 3.4.21.107]
  CA51_52250: serine endoprotease [K04771; EC 3.4.21.107]
  degP (CA51_52720): Periplasmic serine endoprotease DegP precursor [K04771; EC 3.4.21.107]
  czcS (CA51_30990): Sensor protein CzcS precursor [K07644; EC 2.7.13.3]
  copR (CA51_30980): Transcriptional activator protein CopR [K07665]
  cusB_1 (CA51_26440): Cation efflux system protein CusB precursor [K07798]
  cusB_2 (CA51_26490): Cation efflux system protein CusB precursor [K07798]
  czcA_2 (CA51_26420): Cobalt-zinc-cadmium resistance protein CzcA [K07787]
  cusA (CA51_26470): Cation efflux system protein CusA [K07787]
  fliC (CA51_32370): B-type flagellin [K02406]
  fliA (CA51_11800): RNA polymerase sigma factor FliA [K02405]
  pomA (CA51_51670): Chemotaxis protein PomA [K02556]
  CA51_10060: Tripartite tricarboxylate transporter TctA family protein [K07793]
  CA51_10050: Tripartite tricarboxylate transporter family receptor [K07795]
  ctaA (CA51_35700): Heme A synthase [K02259; EC 1.17.99.9]
  htrA_2 (CA51_01430): Putative serine protease HtrA [K08372; EC 3.4.21.-]
  dnaA_1 (CA51_00010): Chromosomal replication initiator protein DnaA [K02313]
  dnaA_2 (CA51_38990): Chromosomal replication initiator protein DnaA [K02313]
  vanX (CA51_22610): D-alanyl-D-alanine dipeptidase [K08641; EC 3.4.13.22]
  kinA_1 (CA51_09030): Sporulation kinase A [K07698; EC 2.7.13.3]
  zraS_4 (CA51_42400): Sensor protein ZraS [K07698; EC 2.7.13.3]
  CA51_24240: ATP:dephospho-CoA triphosphoribosyl transferase [K05966; EC 2.4.2.52]
  CA51_05990: NAD-dependent malic enzyme [K00027; EC 1.1.1.38]
  ybhF_4 (CA51_20170): putative ABC transporter ATP-binding protein YbhF [K09697; EC 7.2.2.4]
  drrA_1 (CA51_30210): Daunorubicin/doxorubicin resistance ATP-binding protein DrrA [K09697; EC 7.2.2.4]
  CA51_20180: ABC-2 family transporter protein [K09696]
  CA51_30220: ABC-2 family transporter protein [K09696]
  barA_4 (CA51_30380): Signal transduction histidine-protein kinase BarA [K07678; EC 2.7.13.3]
  barA_7 (CA51_46780): Signal transduction histidine-protein kinase BarA [K07678; EC 2.7.13.3]
  csrA (CA51_15380): Carbon storage regulator [K03563]
  CA51_31630: hypothetical protein [K03563]
  CA51_42030: hypothetical protein [K03563]
  des (CA51_33190): Fatty acid desaturase [K10255; EC 1.14.19.23, 1.14.19.45]
  CA51_08560: hypothetical protein [K02651]
  CA51_46570: Flp/Fap pilin component [K02651]
  CA51_46550: SAF domain protein [K02279]
  outD (CA51_25030): Type II secretion system protein D precursor [K02280]
  gspD (CA51_46540): Putative type II secretion system protein D precursor [K02280]
  CA51_00240: hypothetical protein [K02282]
  minD_1 (CA51_24890): Septum site-determining protein MinD [K02282]
  minD_2 (CA51_46530): Septum site-determining protein MinD [K02282]
  CA51_00230: Putative conjugal transfer protein [K02283; EC 7.4.2.8]
  CA51_24900: Putative conjugal transfer protein [K02283; EC 7.4.2.8]
  CA51_33160: Putative conjugal transfer protein [K02283; EC 7.4.2.8]
  CA51_00220: Bacterial type II secretion system protein F domain protein [K12510]
  CA51_24910: Bacterial type II secretion system protein F domain protein [K12510]
  CA51_33170: Bacterial type II secretion system protein F domain protein [K12510]
  CA51_00210: Bacterial type II secretion system protein F domain protein [K12511]
  CA51_24920: Bacterial type II secretion system protein F domain protein [K12511]
  CA51_33180: Bacterial type II secretion system protein F domain protein [K12511]
  glnD (CA51_04890): Bifunctional uridylyltransferase/uridylyl-removing enzyme [K00990; EC 2.7.7.59]
  glnB_2 (CA51_04880): Nitrogen regulatory protein P-II [K04751]
  glnB_3 (CA51_09870): Nitrogen regulatory protein P-II [K04751]
  glnB_4 (CA51_47350): Nitrogen regulatory protein P-II [K04751]
  ntrC_2 (CA51_39910): Nitrogen assimilation regulatory protein [K07712]
  glnA1 (CA51_32900): Glutamine synthetase 1 [K01915; EC 6.3.1.2]
  glnII (CA51_43740): Glutamine synthetase 2 [K01915; EC 6.3.1.2]
  zraS_1 (CA51_04750): Sensor protein ZraS [K07709; EC 2.7.13.3]
  zraR_6 (CA51_28840): Transcriptional regulatory protein ZraR [K07713]
  zraR_1 (CA51_00300): Transcriptional regulatory protein ZraR [K07714]
  zraR_3 (CA51_04740): Transcriptional regulatory protein ZraR [K07714]
  zraR_4 (CA51_07480): Transcriptional regulatory protein ZraR [K07714]
  glnG_3 (CA51_46340): Nitrogen regulation protein NR(I) [K07714]
  thlA_1 (CA51_36170): Acetyl-CoA acetyltransferase [K00626; EC 2.3.1.9]
  thlA_2 (CA51_36860): Acetyl-CoA acetyltransferase [K00626; EC 2.3.1.9]
  thlA_3 (CA51_50220): Acetyl-CoA acetyltransferase [K00626; EC 2.3.1.9]
  rpoN (CA51_21570): RNA polymerase sigma-54 factor [K03092]
  cheR2 (CA51_48100): Chemotaxis protein methyltransferase Cher2 [K00575; EC 2.1.1.80]
  rpfC_2 (CA51_30870): Sensory/regulatory protein RpfC [K13924; EC 2.1.1.80, 3.1.1.61]
  bvgS (CA51_46360): Virulence sensor protein BvgS precursor [K13924; EC 2.1.1.80, 3.1.1.61]
  bdlA (CA51_01910): Biofilm dispersion protein BdlA [K03406]
  pctB_1 (CA51_08660): Methyl-accepting chemotaxis protein PctB [K03406]
  pctB_2 (CA51_48080): Methyl-accepting chemotaxis protein PctB [K03406]
  cheW (CA51_48070): Chemotaxis protein CheW [K03408]
  cheA (CA51_48060): Chemotaxis protein CheA [K03407; EC 2.7.13.3]
  cheY_1 (CA51_04010): Chemotaxis protein CheY [K03413]
  cheY_3 (CA51_35940): Chemotaxis protein CheY [K03413]
  cheY_4 (CA51_46350): Chemotaxis protein CheY [K03413]
  cheY_5 (CA51_48040): Chemotaxis protein CheY [K03413]
  cheB1 (CA51_48090): Chemotaxis response regulator protein-glutamate methylesterase of group 1 operon [K03412; EC 3.1.1.61, 3.5.1.44]
  tdiR_1 (CA51_33780): Transcriptional regulatory protein TdiR [K14987]
  ntcA (CA51_39000): Global nitrogen regulator [K10914]
  crp (CA51_51460): cAMP receptor protein [K10914]
  regB (CA51_29120): Sensor histidine kinase RegB [K15011; EC 2.7.13.3]
  regA (CA51_29130): Photosynthetic apparatus regulatory protein RegA [K15012]
  gdhB_1 (CA51_04940): Quinoprotein glucose dehydrogenase B precursor [K08738]
  CA51_23810: hypothetical protein [K15862; EC 7.1.1.9]
  ccoP2 (CA51_23790): Cbb3-type cytochrome c oxidase subunit CcoP2 [K00406]
  cydA (CA51_24560): Cytochrome bd-I ubiquinol oxidase subunit 1 [K00425; EC 7.1.1.7]
  cydB (CA51_24570): Cytochrome bd-I ubiquinol oxidase subunit 2 [K00426; EC 7.1.1.7]
  CA51_19780: Outer membrane efflux protein [K12340]
  CA51_07790: SLBB domain protein [K01991]
  CA51_17320: Polysaccharide biosynthesis/export protein [K01991]
  yfkJ (CA51_06220): Low molecular weight protein-tyrosine-phosphatase YfkJ [K25307; EC 3.1.3.48]
  wecB_1 (CA51_24440): UDP-N-acetylglucosamine 2-epimerase [K01791; EC 5.1.3.14]
  wecB_2 (CA51_25950): UDP-N-acetylglucosamine 2-epimerase [K01791; EC 5.1.3.14]
  CA51_10290: Anti-sigma-28 factor, FlgM [K02398]
